# Bacterial secretion system - Ferroplasma acidiphilum
KEGG pathway fai03070
Organism: Ferroplasma acidiphilum (Prokaryotes > Archaea > Thermoplasmatota > Ferroplasma)
Projected from a reference pathway through KEGG orthologs, so not all of it need apply to this organism.
Class: Environmental Information Processing > Membrane transport

Gram-negative bacteria secrete a wide range of proteins whose functions include biogenesis of organelles, such as pilli and flagella, nutrient acquisition, virulence, and efflux of drugs and other toxins. Six distinct secretion systems have been shown to mediate protein export through the inner and outer membranes of Gram-negative bacteria. These pathways are highly conserved throughout the Gram-negative bacterial species. In Gram-positive bacteria, secreted proteins are commonly translocated across the single membrane by the Sec pathway or the two-arginine (Tat) pathway.

Genes:
secY (FAD_0182): preprotein translocase SecY [K03076]
ftsY (FAD_0397): signal recognition particle receptor [K03110]
srp54 (FAD_1081): signal recognition particle subunit SRP54 [K03106; EC 3.6.5.4]
FAD_0387: Sec-independent protein translocase protein TatA [K03116]
FAD_0388: Sec-independent protein translocase protein TatC [K03118]

Compounds on the reference map, across all species:
ATP
